Organism: Oryza sativa Japonica Group
Source: MapMan bin assignment (MapMan store resource 541)

Genes assigned to this bin (1):
- LOC4332541 (uncharacterized LOC4332541)

MapMan bin: Protein homeostasis > autophagy > phagophore expansion > membrane shuttling > ATG9-transport factor (ATG27)
Identifier: 19.3.3.5.2
Parent bin: Protein homeostasis > autophagy > phagophore expansion > membrane shuttling
